# Charcot-Marie-Tooth disease recessive intermediate C

Organism: Mus musculus
Source: Rat Genome Database disease ontology annotations
Evidence codes: ISO sequence orthology

A Charcot-Marie-Tooth disease intermediate type that has material basis in homozygous or compound heterozygous mutation in the PLEKHG5 gene on chromosome 1p36.

Genes annotated directly (1):
- Plekhg5 (pleckstrin homology and RhoGEF domain containing G5): ISO from OMIM; ISO from ClinVar PMID:16199547

Identifier: DOID:0110198
Synonyms: autosomal recessive intermediate Charcot-Marie-Tooth disease type C; CHARCOT-MARIE-TOOTH NEUROPATHY, RECESSIVE INTERMEDIATE C; CMTRIC; RI-CMTC; RI-CMT type C
Parent terms: is a Charcot-Marie-Tooth disease intermediate type; is a autosomal recessive disease
